Pathway: Amino sugar and nucleotide sugar metabolism - Actimicrobium sp. CCC2.4
KEGG pathway actb00520
Organism: Actimicrobium sp. CCC2.4 (Prokaryotes > Bacteria > Betaproteobacteria > Actimicrobium)
Genes are placed on KEGG's reference pathway by orthology. The organism may not use every step.
Class: Metabolism > Glycan biosynthesis and metabolism

UDP-MurNAc biosynthesis, Fru-6P => UDP-MurNAc (module M00995, complete in this genome)
Step 1: D-Fructose 6-phosphate => D-Glucosamine 6-phosphate. L-Glutamine + D-Fructose 6-phosphate <=> L-Glutamate + D-Glucosamine 6-phosphate (R00768, EC 2.6.1.16). Catalysed by glutamine---fructose-6-phosphate transaminase (isomerizing): glmS (RHM62_00890).
Step 2: D-Glucosamine 6-phosphate <=> alpha-D-Glucosamine 1-phosphate. alpha-D-Glucosamine 1-phosphate <=> D-Glucosamine 6-phosphate (R02060, EC 5.4.2.10). Catalysed by phosphoglucosamine mutase: glmM (RHM62_14810).
Step 3: alpha-D-Glucosamine 1-phosphate => N-Acetyl-alpha-D-glucosamine 1-phosphate. Acetyl-CoA + alpha-D-Glucosamine 1-phosphate <=> CoA + N-Acetyl-alpha-D-glucosamine 1-phosphate (R05332, EC 2.3.1.157). Catalysed by bifunctional UDP-N-acetylglucosamine pyrophosphorylase / glucosamine-1-phosphate N-acetyltransferase: glmU (RHM62_00885).
Step 4: N-Acetyl-alpha-D-glucosamine 1-phosphate => UDP-N-acetyl-alpha-D-glucosamine. UTP + N-Acetyl-alpha-D-glucosamine 1-phosphate <=> Diphosphate + UDP-N-acetyl-alpha-D-glucosamine (R00416, EC 2.7.7.23). Catalysed by bifunctional UDP-N-acetylglucosamine pyrophosphorylase / glucosamine-1-phosphate N-acetyltransferase: glmU.
Step 5: UDP-N-acetyl-alpha-D-glucosamine => UDP-N-acetyl-3-(1-carboxyvinyl)-D-glucosamine. Phosphoenolpyruvate + UDP-N-acetyl-alpha-D-glucosamine <=> UDP-N-acetyl-3-(1-carboxyvinyl)-D-glucosamine + Orthophosphate (R00660, EC 2.5.1.7). Catalysed by UDP-N-acetylglucosamine 1-carboxyvinyltransferase: murA (RHM62_00295).
Step 6: UDP-N-acetyl-3-(1-carboxyvinyl)-D-glucosamine => UDP-N-acetylmuramate. UDP-N-acetylmuramate + NAD+ <=> UDP-N-acetyl-3-(1-carboxyvinyl)-D-glucosamine + NADH + H+ (R03191, EC 1.3.1.98). Catalysed by UDP-N-acetylmuramate dehydrogenase: murB (RHM62_17075). Alternatively: UDP-N-acetylmuramate + NADP+ <=> UDP-N-acetyl-3-(1-carboxyvinyl)-D-glucosamine + NADPH + H+ (R03192, EC 1.3.1.98). Catalysed by UDP-N-acetylmuramate dehydrogenase: murB.

UDP-MurNAc biosynthesis, anhMurNAc => UDP-MurNAc (module M00996, complete in this genome)
Step 1: 1,6-Anhydro-N-acetyl-beta-muramate => N-Acetylmuramic acid 6-phosphate. ATP + 1,6-Anhydro-N-acetyl-beta-muramate + H2O <=> ADP + N-Acetylmuramic acid 6-phosphate (R12755, EC 2.7.1.170). Catalysed by anhydro-N-acetylmuramic acid kinase: RHM62_04015.
Step 2: N-Acetylmuramic acid 6-phosphate => N-Acetylmuramate. N-Acetylmuramic acid 6-phosphate + H2O <=> N-Acetylmuramate + Orthophosphate (R11785, EC 3.1.3.105). Catalysed by N-acetyl-D-muramate 6-phosphate phosphatase: RHM62_17630.
Step 3: N-Acetylmuramate => N-Acetylmuramic acid alpha-1-phosphate. N-Acetylmuramate + ATP <=> N-Acetylmuramic acid alpha-1-phosphate + ADP (R11024, EC 2.7.1.221). Catalysed by N-acetylmuramate 1-kinase: RHM62_05360.
Step 4: N-Acetylmuramic acid alpha-1-phosphate => UDP-N-acetylmuramate. N-Acetylmuramic acid alpha-1-phosphate + UTP <=> UDP-N-acetylmuramate + Diphosphate (R11025, EC 2.7.7.99). Catalysed by N-acetyl-alpha-D-muramate 1-phosphate uridylyltransferase: RHM62_05355.

UDP-Glc biosynthesis, Glc => UDP-Glc (module M00549, complete in this genome)
Step 1: alpha-D-Glucose => alpha-D-Glucose 6-phosphate. ATP + alpha-D-Glucose <=> ADP + alpha-D-Glucose 6-phosphate (R01786, EC 2.7.1.2). Catalysed by glucokinase: RHM62_01235.
Step 2: alpha-D-Glucose 6-phosphate <=> D-Glucose 1-phosphate. D-Glucose 1-phosphate <=> alpha-D-Glucose 6-phosphate (R00959, EC 5.4.2.2). Catalysed by phosphomannomutase / phosphoglucomutase: RHM62_05005.
Step 3: D-Glucose 1-phosphate <=> UDP-glucose. UTP + D-Glucose 1-phosphate <=> Diphosphate + UDP-glucose (R00289, EC 2.7.7.9). Catalysed by UTP--glucose-1-phosphate uridylyltransferase: galU (RHM62_12645); UTP---glucose-1-phosphate uridylyltransferase: RHM62_02280.

GDP-Man biosynthesis, Fru-6P => GDP-Man (module M01000, complete in this genome)
Step 1: D-Fructose 6-phosphate <=> D-Mannose 6-phosphate. D-Mannose 6-phosphate <=> D-Fructose 6-phosphate (R00772, EC 5.3.1.8). Catalysed by mannose-1-phosphate guanylyltransferase / mannose-6-phosphate isomerase: RHM62_02360.
Step 2: D-Mannose 6-phosphate <=> D-Mannose 1-phosphate (R01818, EC 5.4.2.8). Catalysed by phosphomannomutase / phosphoglucomutase: RHM62_05005.
Step 3: D-Mannose 1-phosphate <=> GDP-mannose. GTP + D-Mannose 1-phosphate <=> Diphosphate + GDP-mannose (R00885, EC 2.7.7.13). Catalysed by mannose-1-phosphate guanylyltransferase / mannose-6-phosphate isomerase: RHM62_02360.

Further reactions
  UDP-glucose => UDP-glucuronate. UDP-glucose + H2O + 2 NAD+ <=> UDP-glucuronate + 2 NADH + 2 H+ (R00286, EC 1.1.1.22). Catalysed by UDPglucose 6-dehydrogenase: RHM62_17555.
  UDP-glucose <=> UDP-alpha-D-galactose (R00291, EC 5.1.3.2). Catalysed by UDP-glucose 4-epimerase: galE (RHM62_06375).
  UDP-N-acetyl-alpha-D-glucosamine <=> UDP-N-acetyl-D-mannosamine (R00420, EC 5.1.3.14). Catalysed by UDP-N-acetylglucosamine 2-epimerase (non-hydrolysing): wecB (RHM62_14390), wecB (RHM62_18550).
  N-Acetyl-D-glucosamine => N-Acetyl-alpha-D-glucosamine 1-phosphate. N-Acetyl-D-glucosamine + ATP <=> N-Acetyl-alpha-D-glucosamine 1-phosphate + ADP (R08968, EC 2.7.1.162, 2.7.1.-). Catalysed by N-acetylmuramate 1-kinase: RHM62_05360.
  Chitobiose => N-Acetyl-D-glucosamine. Chitobiose + H2O <=> 2 N-Acetyl-D-glucosamine (R00022, EC 3.2.1.52). Catalysed by beta-N-acetylhexosaminidase: nagZ (RHM62_08685).
  alpha-D-Glucose 6-phosphate <=> beta-D-Fructose 6-phosphate (R02740, EC 5.3.1.9). Catalysed by glucose-6-phosphate isomerase: pgi (RHM62_07115).
  alpha-D-Glucose 6-phosphate <=> D-Fructose 6-phosphate (R13199, EC 5.3.1.9). Catalysed by glucose-6-phosphate isomerase: pgi.
  D-Glucose 1-phosphate => dTDP-glucose. dTTP + D-Glucose 1-phosphate <=> Diphosphate + dTDP-glucose (R02328, EC 2.7.7.24). Catalysed by glucose-1-phosphate thymidylyltransferase: rfbA (RHM62_18605).
  D-Mannose => D-Mannose 6-phosphate. Protein N(pi)-phospho-L-histidine + D-Mannose <=> Protein histidine + D-Mannose 6-phosphate (R02630, EC 2.7.1.191). Catalysed by mannose PTS system EIIA component: RHM62_02560.

Modules complete in this genome
  UDP-Glc biosynthesis, Glc => UDP-Glc (M00549)
  UDP-GlcNAc biosynthesis, prokaryotes, Fru-6P => UDP-GlcNAc (M00909)
  UDP-MurNAc biosynthesis, Fru-6P => UDP-MurNAc (M00995)
  UDP-MurNAc biosynthesis, anhMurNAc => UDP-MurNAc (M00996)
  GDP-Man biosynthesis, Fru-6P => GDP-Man (M01000)
